Organism: Gossypium arboreum
Source: PlantGSEA

Genes (4):
Cotton_A_20152 Cotton_A_20456 Cotton_A_29418 Cotton_A_37395

Set: TRANSCRIPTION_REGULATOR_MBF1
MBF1 Transcription Regulator
